p53-Dependent G1/S DNA damage checkpoint

Organism: Mus musculus
Source: Reactome R-MMU-69580

Inferred computationally, by protein orthology, from the curated human pathway; names of forms and residue numbers follow that pathway's proteins.

References, PMID: 1323840

Part of: G1/S DNA Damage Checkpoints
Contains the pathways:
- p53-Dependent G1 DNA Damage Response

Members (sub-pathways included) (50): Adrm1, Atm, Ccna1, Ccna2, Ccne1, Ccne2, Cdk2, Cdkn1a, Cdkn1b, Chek2, Cop1, Mdm2, Mdm4, Phf20, Psma1, Psma2, Psma3, Psma4, Psma5, Psma6, Psma7, Psmb1, Psmb2, Psmb3, Psmb4, Psmb5, Psmb6, Psmb7, Psmc1, Psmc2, Psmc3, Psmc4, Psmc5, Psmc6, Psmd1, Psmd11, Psmd12, Psmd13, Psmd14, Psmd2, Psmd3, Psmd6, Psmd7, Psmd8, Rps27a, Trp53, Uba52, Ubb, Ubc, Zfp385a